# Pentose and glucuronate interconversions - Flammeovirgaceae bacterium
KEGG pathway fbt00040
Organism: Flammeovirgaceae bacterium (Prokaryotes > Bacteria > Bacteroidota > unclassified Flammeovirgaceae)
Genes are placed on KEGG's reference pathway by orthology. The organism may not use every step.
Class: Metabolism > Carbohydrate metabolism

[Galacturonate degradation, bacteria, galacturonate => pyruvate + glyceraldehyde-3P (module M00631, complete in this genome)]
1) D-Galacturonate <=> D-Tagaturonate (R01983, EC 5.3.1.12). Catalysed by glucuronate isomerase: D770_01050.
2) D-Tagaturonate => D-Altronate. D-Altronate + NAD+ <=> D-Tagaturonate + NADH + H+ (R02555, EC 1.1.1.58). Catalysed by tagaturonate reductase: D770_01055.
3) D-Altronate => 2-Dehydro-3-deoxy-D-gluconate. D-Altronate <=> 2-Dehydro-3-deoxy-D-gluconate + H2O (R01540, EC 4.2.1.7). Catalysed by altronate hydrolase: D770_01245.
4) 2-Dehydro-3-deoxy-D-gluconate <=> 2-Dehydro-3-deoxy-6-phospho-D-gluconate. ATP + 2-Dehydro-3-deoxy-D-gluconate <=> ADP + 2-Dehydro-3-deoxy-6-phospho-D-gluconate (R01541, EC 2.7.1.45). Catalysed by 2-dehydro-3-deoxygluconokinase: D770_01045.
5) 2-Dehydro-3-deoxy-6-phospho-D-gluconate <=> Pyruvate + D-Glyceraldehyde 3-phosphate. 2-Dehydro-3-deoxy-6-phospho-D-gluconate <=> D-Glyceraldehyde 3-phosphate + Pyruvate (R05605, EC 4.1.2.14). Catalysed by 2-dehydro-3-deoxyphosphogluconate aldolase / (4S)-4-hydroxy-2-oxoglutarate aldolase: D770_01040.

[Further reactions]
- UDP-glucose <=> UDP-glucuronate. UDP-glucose + H2O + 2 NAD+ <=> UDP-glucuronate + 2 NADH + 2 H+ (R00286, EC 1.1.1.22). Catalysed by UDPglucose 6-dehydrogenase: D770_17360.
- beta-D-Glucuronoside => D-Glucuronate. H2O + beta-D-Glucuronoside <=> D-Glucuronate + Alcohol (R01478, EC 3.2.1.31). Catalysed by beta-glucuronidase: D770_03930.
- D-Xylulose <=> D-Xylulose 5-phosphate. ATP + D-Xylulose <=> ADP + D-Xylulose 5-phosphate (R01639, EC 2.7.1.17). Catalysed by xylulokinase: D770_24455.
- Pectin => Pectate. Pectin + n H2O <=> n Methanol + Pectate (R02362, EC 3.1.1.11). Catalysed by pectinesterase: D770_01115, D770_01135.
- D-Glucose 1-phosphate => UDP-glucose. UTP + D-Glucose 1-phosphate <=> Diphosphate + UDP-glucose (R00289, EC 2.7.7.9). Catalysed by UTP--glucose-1-phosphate uridylyltransferase: D770_10325.
- D-Glucuronate <=> D-Fructuronate (R01482, EC 5.3.1.12). Catalysed by glucuronate isomerase: D770_01050.
- D-Mannonate <=> 2-Dehydro-3-deoxy-D-gluconate. D-Mannonate <=> 2-Dehydro-3-deoxy-D-gluconate + H2O (R05606, EC 4.2.1.8). Catalysed by mannonate dehydratase: D770_13535, D770_24385.
- 3-Dehydro-L-gulonate <=> (4R,5S)-4,5,6-Trihydroxy-2,3-dioxohexanoate. 3-Dehydro-L-gulonate + NAD+ <=> (4R,5S)-4,5,6-Trihydroxy-2,3-dioxohexanoate + NADH + H+ (R02637, EC 1.1.1.130). Catalysed by 3-dehydro-L-gulonate 2-dehydrogenase: D770_00610.
- 3-Dehydro-L-gulonate <=> (4R,5S)-4,5,6-Trihydroxy-2,3-dioxohexanoate. 3-Dehydro-L-gulonate + NADP+ <=> (4R,5S)-4,5,6-Trihydroxy-2,3-dioxohexanoate + NADPH + H+ (R02639, EC 1.1.1.130). Catalysed by 3-dehydro-L-gulonate 2-dehydrogenase: D770_00610.
- L-Xylulose <=> L-Lyxose (R01906, EC 5.3.1.-). Catalysed by L-rhamnose isomerase / sugar isomerase: D770_01220.
- D-Xylose <=> D-Xylulose (R01432, EC 5.3.1.5). Catalysed by xylose isomerase: D770_24450.
- 5-Dehydro-4-deoxy-D-glucuronate <=> (4S)-4,6-Dihydroxy-2,5-dioxohexanoate (R04383, EC 5.3.1.17). Catalysed by 4-deoxy-L-threo-5-hexosulose-uronate ketol-isomerase: D770_01070.
- D-Ribulose 5-phosphate <=> D-Xylulose 5-phosphate (R01529, EC 5.1.3.1). Catalysed by ribulose-phosphate 3-epimerase: D770_02880.
- D-Ribulose <=> D-Ribulose 5-phosphate. ATP + D-Ribulose <=> ADP + D-Ribulose 5-phosphate (R01526, EC 2.7.1.16). Catalysed by L-ribulokinase: D770_14285.
- L-Arabinose <=> L-Ribulose (R01761, EC 5.3.1.4). Catalysed by L-arabinose isomerase: D770_14270.
- L-Ribulose <=> L-Ribulose 5-phosphate. ATP + L-Ribulose <=> ADP + L-Ribulose 5-phosphate (R02439, EC 2.7.1.16). Catalysed by L-ribulokinase: D770_14285.
- L-Ribulose 5-phosphate <=> D-Xylulose 5-phosphate (R05850, EC 5.1.3.4). Catalysed by L-ribulose-5-phosphate 4-epimerase: araD (D770_14280).

[Modules complete in this genome]
- Galacturonate degradation, bacteria, galacturonate => pyruvate + glyceraldehyde-3P (M00631)
